A KEGG organism pathway
Organism: Malassezia vespertilionis (Eukaryotes > Fungi > Basidiomycetes > Malasseziomycetes)
Genes are placed on KEGG's reference pathway by orthology. The organism may not use every step.
Only part of this genome's gene assignments is listed here.

Interactions and regulation (reference wiring, genes placed by orthology):
  DRS2 binds MVES1_000663.
  DRS2 changes state to Phosphatidylserine.
  YPT52 binds MVES1_000043 group (MVES1_000043, VPS11, vps16, MVES1_002002, VPS33).
  MVES1_000041/MKP2/MVES1_002355 indirectly induces expression of MVES1_002230.
  VPS11 group (VPS11, vps16, MVES1_002002, VPS33, VAM6, VPS41) binds GTP14.

Genes:
  MVES1_000636 (80900143): lysosomal acid lipase/cholesteryl ester hydrolase [K01052; EC 3.1.1.13]
  CAR1 (80902371): arginase [K01476; EC 3.5.3.1]
  SPE1 (80903217): ornithine decarboxylase [K01581; EC 4.1.1.17]
  MVES1_000041 (80899548): mitogen-activated protein kinase 1/3 [K04371; EC 2.7.11.24]
  MKP2 (80901763): mitogen-activated protein kinase 1/3 [K04371; EC 2.7.11.24]
  MVES1_002355 (80901862): mitogen-activated protein kinase 1/3 [K04371; EC 2.7.11.24]
  HOG1 (80902727): p38 MAP kinase [K04441; EC 2.7.11.24]
  LCB4 (80903009): sphingosine kinase [K04718; EC 2.7.1.91]
  MVES1_002230 (80901737): P-type Ca2+ transporter type 2A [K05853; EC 7.2.2.10]
  MVES1_003411 (80902922): MFS transporter, SP family, solute carrier family 2 (facilitated glucose transporter), member 1 [K07299]
  YPT52 (80902680): Ras-related protein Rab-5B [K07888]
  GTP14 (80900596): Ras-related protein Rab-7A [K07897; EC 3.6.5.2]
  DRS2 (80899728): phospholipid-transporting ATPase [K14802; EC 7.6.2.1]
  MVES1_000043 (80899550): vacuolar protein sorting-associated protein 3 [K20177]
  VPS11 (80900604): vacuolar protein sorting-associated protein 11 [K20179]
  vps16 (80901230): vacuolar protein sorting-associated protein 16 [K20180]
  MVES1_002002 (80901509): vacuolar protein sorting-associated protein 18 [K20181]
  VPS33 (80901774): vacuolar protein sorting-associated protein 33A [K20182]
  VAM6 (80903113): Vam6/Vps39-like protein vacuolar protein sorting-associated protein 39 [K20183]
  VPS41 (80900513): vacuolar protein sorting-associated protein 41 [K20184]
  MVES1_000663 (80900170): cell cycle control protein 50 [K26935]

The pathway described above: Efferocytosis - Malassezia vespertilionis
KEGG pathway mves04148
Class: Cellular Processes > Transport and catabolism
